Organism: Chromatocurvus halotolerans. Proteins placed by automatic annotation (unreviewed entries).

Member: purine-nucleoside phosphorylase (EC 2.4.2.1). Genes: EV688_107132 (A0A4V2SBJ4)
  a purine D-ribonucleoside + phosphate = a purine nucleobase + alpha-D-ribose 1-phosphate [RHEA:19805]

Pathway: purine nucleoside salvage (purine metabolism) in Chromatocurvus halotolerans.
